Clusters of the STRING functional association network
Organism: Kalmanozyma brasiliensis GHG001

Cytosolic small ribosomal subunit, and Ribosomal protein L2, domain 2: V5E3F4_KALBG, V5EF90_KALBG, V5ELE0_KALBG, V5ELY8_KALBG, V5EMJ7_KALBG, V5EP09_KALBG, V5EQH6_KALBG, V5ETC1_KALBG, V5ETE5_KALBG, V5EVN9_KALBG, V5EX20_KALBG, V5EX24_KALBG, RPS0, V5EYC6_KALBG, V5F0V6_KALBG, V5F3Q9_KALBG, V5GHI8_KALBG, V5GKR2_KALBG, V5GRA2_KALBG, V5GRH5_KALBG, RPS1, V5GW09_KALBG
Cytosolic small ribosomal subunit, and Ribosomal protein S8: V5E3F4_KALBG, V5ELE0_KALBG, V5EMJ7_KALBG, V5EQH6_KALBG, V5ETC1_KALBG, V5EX20_KALBG, RPS0, V5EYC6_KALBG, V5F0V6_KALBG, V5GHI8_KALBG, V5GKR2_KALBG, V5GRA2_KALBG, V5GRH5_KALBG, RPS1
Mixed, incl. Ribosomal protein S9, and Ribosomal protein L5: V5EF90_KALBG, V5ELY8_KALBG, V5EP09_KALBG, V5ETE5_KALBG, V5EVN9_KALBG, V5EX24_KALBG, V5F3Q9_KALBG, V5GW09_KALBG
Mixed, incl. Chromo shadow domain, and Myc-type, basic helix-loop-helix (bHLH) domain: V5E8Q1_KALBG, V5EE16_KALBG, V5ESH8_KALBG, V5F1S1_KALBG, V5F3I2_KALBG, V5GLH7_KALBG
Mixed, incl. Small ribosomal subunit rRNA binding, and Ribosomal protein S10: V5E610_KALBG, V5E8H5_KALBG, V5EJR3_KALBG, V5EKA2_KALBG, V5EU95_KALBG, V5GKW3_KALBG
Cytosolic small ribosomal subunit: V5EFF8_KALBG, V5EJ17_KALBG, V5EUS5_KALBG, V5EX65_KALBG, V5EY69_KALBG
Eukaryotic translation initiation factor 3 complex: NIP1, TIF35, V5EM38_KALBG, V5ESW8_KALBG, HCR1, TIF34, TIF32, V5F0G2_KALBG, V5F0H8_KALBG, PRT1, V5F2X4_KALBG, V5GJH7_KALBG, INT6
Eukaryotic translation initiation factor 3 complex: V5ESW8_KALBG, TIF34, V5F0G2_KALBG, V5F2X4_KALBG, INT6
multi-eIF complex: NIP1, TIF35, HCR1, TIF32, PRT1
Organellar ribosome, and Translation elongation factor activity: V5E541_KALBG, V5E6K6_KALBG, V5E712_KALBG, V5E7P3_KALBG, V5E852_KALBG, V5EBL8_KALBG, V5ECH9_KALBG, V5EEQ0_KALBG, V5EF64_KALBG, V5EG91_KALBG, V5EGT7_KALBG, V5EH82_KALBG, V5EHI5_KALBG, V5EJJ7_KALBG, V5EKE4_KALBG, V5EKZ0_KALBG, V5EL45_KALBG, V5EL53_KALBG, V5EM98_KALBG, V5EMB1_KALBG, V5ENR9_KALBG, V5EPE7_KALBG, V5EQ86_KALBG, V5EQK9_KALBG, V5ET35_KALBG, V5ETW3_KALBG, V5EU41_KALBG, V5EUE9_KALBG, V5EUQ6_KALBG, V5EUS7_KALBG, V5EVA2_KALBG, V5EVV2_KALBG, V5EW25_KALBG, V5EW70_KALBG, V5EWJ4_KALBG, V5EWL6_KALBG, V5EWR2_KALBG, V5EWV7_KALBG, V5EXC1_KALBG, V5EY77_KALBG, V5EZA0_KALBG, V5EZE5_KALBG, V5EZL6_KALBG, TSF1, V5F0K4_KALBG, V5F0M2_KALBG, V5F281_KALBG, V5F3G8_KALBG, V5GHD6_KALBG, V5GI45_KALBG, MEF1, V5GIP2_KALBG, V5GKW8_KALBG, V5GL46_KALBG, V5GMK7_KALBG, V5GQS9_KALBG, V5GT53_KALBG
Organellar ribosome, and Mitochondrial translational elongation: V5E541_KALBG, V5E6K6_KALBG, V5E712_KALBG, V5E7P3_KALBG, V5E852_KALBG, V5ECH9_KALBG, V5EEQ0_KALBG, V5EF64_KALBG, V5EG91_KALBG, V5EGT7_KALBG, V5EHI5_KALBG, V5EJJ7_KALBG, V5EKE4_KALBG, V5EKZ0_KALBG, V5EL45_KALBG, V5EL53_KALBG, V5EM98_KALBG, V5EMB1_KALBG, V5ENR9_KALBG, V5EPE7_KALBG, V5EQ86_KALBG, V5EQK9_KALBG, V5ET35_KALBG, V5ETW3_KALBG, V5EU41_KALBG, V5EUE9_KALBG, V5EUQ6_KALBG, V5EUS7_KALBG, V5EVA2_KALBG, V5EVV2_KALBG, V5EW25_KALBG, V5EW70_KALBG, V5EWJ4_KALBG, V5EWL6_KALBG, V5EWR2_KALBG, V5EXC1_KALBG, V5EZA0_KALBG, V5EZE5_KALBG, V5EZL6_KALBG, TSF1, V5F0K4_KALBG, V5F0M2_KALBG, V5F281_KALBG, V5GHD6_KALBG, V5GI45_KALBG, MEF1, V5GIP2_KALBG, V5GKW8_KALBG, V5GL46_KALBG, V5GMK7_KALBG, V5GQS9_KALBG, V5GT53_KALBG
Organellar large ribosomal subunit, and Translation elongation factor activity: V5ECH9_KALBG, V5EEQ0_KALBG, V5EF64_KALBG, V5EG91_KALBG, V5EGT7_KALBG, V5EHI5_KALBG, V5EMB1_KALBG, V5EPE7_KALBG, V5EQK9_KALBG, V5ET35_KALBG, V5ETW3_KALBG, V5EU41_KALBG, V5EUQ6_KALBG, V5EUS7_KALBG, V5EWJ4_KALBG, V5EWL6_KALBG, V5EWR2_KALBG, V5EXC1_KALBG, V5EZE5_KALBG, V5EZL6_KALBG, TSF1, V5F0K4_KALBG, V5F0M2_KALBG, V5GHD6_KALBG
Organellar large ribosomal subunit, and 5S rRNA binding: V5ECH9_KALBG, V5EEQ0_KALBG, V5EG91_KALBG, V5EHI5_KALBG, V5EPE7_KALBG, V5EQK9_KALBG, V5ETW3_KALBG, V5EU41_KALBG, V5EUQ6_KALBG, V5EUS7_KALBG, V5EWJ4_KALBG, V5EWL6_KALBG, V5EWR2_KALBG, V5EXC1_KALBG, V5EZE5_KALBG, V5EZL6_KALBG, V5F0K4_KALBG, V5F0M2_KALBG, V5GHD6_KALBG
Organellar large ribosomal subunit, and Ribosomal protein S9: V5EPE7_KALBG, V5ETW3_KALBG, V5EUQ6_KALBG, V5EWL6_KALBG, V5EXC1_KALBG, V5F0M2_KALBG
Mixed, incl. Ribosomal protein L6, and Ribosomal protein L2: V5ECH9_KALBG, V5EEQ0_KALBG, V5EWR2_KALBG, V5F0K4_KALBG, V5GHD6_KALBG
Mixed, incl. Ino80 complex, and Nucleotide-excision repair factor 2 complex: V5EDX8_KALBG, V5EEF6_KALBG, V5EEQ4_KALBG, V5EFH2_KALBG, V5ENG4_KALBG, V5EP41_KALBG, V5EQ60_KALBG, V5ERX7_KALBG, V5ERY0_KALBG, V5ESR0_KALBG, V5ESW2_KALBG, V5ETU6_KALBG, V5EUH9_KALBG, V5EWJ8_KALBG, V5EWS0_KALBG, V5EYJ7_KALBG, V5EYQ5_KALBG, V5F1D6_KALBG, V5F1Q7_KALBG, V5GGI4_KALBG, V5GLJ2_KALBG, V5GR64_KALBG
Organellar ribosome: V5E541_KALBG, V5E6K6_KALBG, V5E712_KALBG, V5E7P3_KALBG, V5E852_KALBG, V5EJJ7_KALBG, V5EKE4_KALBG, V5EKZ0_KALBG, V5EL45_KALBG, V5EL53_KALBG, V5EM98_KALBG, V5ENR9_KALBG, V5EQ86_KALBG, V5EUE9_KALBG, V5EVA2_KALBG, V5EVV2_KALBG, V5EW70_KALBG, V5EZA0_KALBG, V5F281_KALBG, V5GI45_KALBG, V5GKW8_KALBG, V5GL46_KALBG, V5GMK7_KALBG, V5GQS9_KALBG, V5GT53_KALBG
Organellar small ribosomal subunit, and Organellar large ribosomal subunit: V5E541_KALBG, V5E7P3_KALBG, V5E852_KALBG, V5EKZ0_KALBG, V5EL45_KALBG, V5EL53_KALBG, V5ENR9_KALBG, V5EQ86_KALBG, V5EUE9_KALBG, V5EVA2_KALBG, V5EVV2_KALBG, V5EW70_KALBG, V5EZA0_KALBG, V5F281_KALBG, V5GI45_KALBG, V5GL46_KALBG, V5GQS9_KALBG, V5GT53_KALBG
Organellar small ribosomal subunit: V5E7P3_KALBG, V5EL45_KALBG, V5EL53_KALBG, V5EUE9_KALBG, V5EVA2_KALBG, V5EVV2_KALBG, V5EW70_KALBG, V5EZA0_KALBG, V5F281_KALBG, V5GI45_KALBG, V5GT53_KALBG
Organellar small ribosomal subunit: V5E7P3_KALBG, V5EUE9_KALBG, V5EVA2_KALBG, V5EVV2_KALBG, V5GT53_KALBG
Organellar large ribosomal subunit: V5E541_KALBG, V5E852_KALBG, V5EKZ0_KALBG, V5ENR9_KALBG, V5EQ86_KALBG, V5GL46_KALBG
Ino80 complex, and Tissue development: V5EDX8_KALBG, V5EEF6_KALBG, V5EEQ4_KALBG, V5EP41_KALBG, V5ERX7_KALBG, V5ERY0_KALBG, V5ESR0_KALBG, V5ESW2_KALBG, V5ETU6_KALBG, V5EWJ8_KALBG, V5EWS0_KALBG, V5EYJ7_KALBG
7S RNA binding, and Signal recognition particle receptor complex: V5E5J7_KALBG, V5E7C1_KALBG, V5ENS8_KALBG, V5ESE7_KALBG, V5ESP4_KALBG, V5ET92_KALBG, V5EZ98_KALBG
Ino80 complex: V5EEF6_KALBG, V5EEQ4_KALBG, V5ESR0_KALBG, V5ESW2_KALBG, V5EWJ8_KALBG, V5EWS0_KALBG, V5EYJ7_KALBG
Mixed, incl. GTP1/OBG, conserved site, and RWD domain: V5EBC5_KALBG, V5EQS4_KALBG, V5ERA2_KALBG, V5ES76_KALBG, V5EVA7_KALBG, V5EVV0_KALBG
Recycling of eIF2:GDP: V5E4J7_KALBG, V5E6H6_KALBG, V5E9Q9_KALBG, V5EAL1_KALBG, V5EE29_KALBG, V5EQA7_KALBG, V5EUI3_KALBG, V5EZ56_KALBG, V5F063_KALBG, V5GK99_KALBG
Eukaryotic translation initiation factor 2B complex: V5E4J7_KALBG, V5E9Q9_KALBG, V5EE29_KALBG, V5EUI3_KALBG, V5GK99_KALBG
Small-subunit processome, and Polyadenylation-dependent RNA catabolic process: V5E496_KALBG, V5E6F1_KALBG, V5E7W2_KALBG, V5E8I8_KALBG, V5E9Y5_KALBG, V5EB29_KALBG, V5ECD6_KALBG, V5ECU9_KALBG, V5EE49_KALBG, V5EEK5_KALBG, V5EEM0_KALBG, V5EKX6_KALBG, V5EME7_KALBG, V5ENW2_KALBG, V5EPL4_KALBG, V5ERJ6_KALBG, V5ERR9_KALBG, V5ESC7_KALBG, V5ESE2_KALBG, V5ESZ6_KALBG, V5ETH0_KALBG, V5ETI3_KALBG, V5ETY6_KALBG, V5ETZ6_KALBG, V5EU43_KALBG, V5EU61_KALBG, V5EUI4_KALBG, V5EUL2_KALBG, V5EUZ5_KALBG, V5EV37_KALBG, V5EV40_KALBG, NAT10, V5EVN1_KALBG, V5EW76_KALBG, V5EX76_KALBG, V5EXJ3_KALBG, V5EXY1_KALBG, V5EZ04_KALBG, V5EZ48_KALBG, V5EZB6_KALBG, V5F0X5_KALBG, V5F125_KALBG, V5F1G9_KALBG, V5F305_KALBG, V5GFV1_KALBG, V5GIJ1_KALBG, V5GJI4_KALBG, V5GJQ2_KALBG, V5GJW1_KALBG, V5GJY0_KALBG, V5GKM0_KALBG, V5GKR6_KALBG, V5GL25_KALBG, V5GNN7_KALBG, V5GNP5_KALBG, V5GNV5_KALBG, V5GQD9_KALBG, V5GSP7_KALBG, V5GUQ9_KALBG, V5GW25_KALBG
Small-subunit processome: V5E496_KALBG, V5E6F1_KALBG, V5E8I8_KALBG, V5EB29_KALBG, V5ECD6_KALBG, V5EE49_KALBG, V5EEK5_KALBG, V5EEM0_KALBG, V5EKX6_KALBG, V5EME7_KALBG, V5ENW2_KALBG, V5EPL4_KALBG, V5ERJ6_KALBG, V5ERR9_KALBG, V5ESC7_KALBG, V5ETH0_KALBG, V5ETI3_KALBG, V5ETZ6_KALBG, V5EU61_KALBG, V5EUI4_KALBG, V5EUZ5_KALBG, V5EV40_KALBG, NAT10, V5EVN1_KALBG, V5EW76_KALBG, V5EX76_KALBG, V5EXJ3_KALBG, V5EZ04_KALBG, V5EZ48_KALBG, V5EZB6_KALBG, V5F125_KALBG, V5F305_KALBG, V5GFV1_KALBG, V5GJI4_KALBG, V5GJW1_KALBG, V5GJY0_KALBG, V5GL25_KALBG, V5GNN7_KALBG, V5GNV5_KALBG, V5GQD9_KALBG, V5GSP7_KALBG, V5GUQ9_KALBG
Small-subunit processome: V5E496_KALBG, V5E6F1_KALBG, V5E8I8_KALBG, V5EB29_KALBG, V5ECD6_KALBG, V5EE49_KALBG, V5EEK5_KALBG, V5EEM0_KALBG, V5EKX6_KALBG, V5EME7_KALBG, V5ENW2_KALBG, V5EPL4_KALBG, V5ERJ6_KALBG, V5ERR9_KALBG, V5ESC7_KALBG, V5ETH0_KALBG, V5ETI3_KALBG, V5ETZ6_KALBG, V5EUI4_KALBG, V5EUZ5_KALBG, V5EV40_KALBG, NAT10, V5EW76_KALBG, V5EX76_KALBG, V5EXJ3_KALBG, V5EZ04_KALBG, V5EZ48_KALBG, V5GFV1_KALBG, V5GJI4_KALBG, V5GJW1_KALBG, V5GJY0_KALBG, V5GL25_KALBG, V5GNN7_KALBG, V5GNV5_KALBG, V5GQD9_KALBG, V5GUQ9_KALBG
Small-subunit processome: V5E496_KALBG, V5E6F1_KALBG, V5E8I8_KALBG, V5EB29_KALBG, V5ECD6_KALBG, V5EE49_KALBG, V5EEK5_KALBG, V5EEM0_KALBG, V5EKX6_KALBG, V5EME7_KALBG, V5ENW2_KALBG, V5EPL4_KALBG, V5ERJ6_KALBG, V5ESC7_KALBG, V5ETH0_KALBG, V5ETI3_KALBG, V5EUZ5_KALBG, V5EV40_KALBG, NAT10, V5EW76_KALBG, V5EXJ3_KALBG, V5EZ48_KALBG, V5GFV1_KALBG, V5GJI4_KALBG, V5GJW1_KALBG, V5GJY0_KALBG, V5GL25_KALBG, V5GNN7_KALBG, V5GNV5_KALBG, V5GQD9_KALBG, V5GUQ9_KALBG
Small-subunit processome: V5E496_KALBG, V5E6F1_KALBG, V5E8I8_KALBG, V5EB29_KALBG, V5EE49_KALBG, V5EEK5_KALBG, V5EEM0_KALBG, V5EME7_KALBG, V5EPL4_KALBG, V5ERJ6_KALBG, V5ESC7_KALBG, V5ETH0_KALBG, V5ETI3_KALBG, V5EUZ5_KALBG, V5EV40_KALBG, NAT10, V5EW76_KALBG, V5EZ48_KALBG, V5GFV1_KALBG, V5GJI4_KALBG, V5GJW1_KALBG, V5GJY0_KALBG, V5GL25_KALBG, V5GNN7_KALBG, V5GNV5_KALBG, V5GQD9_KALBG
Small-subunit processome: V5E6F1_KALBG, V5E8I8_KALBG, V5EEK5_KALBG, V5EEM0_KALBG, V5EPL4_KALBG, V5ERJ6_KALBG, V5ETH0_KALBG, V5ETI3_KALBG, V5EUZ5_KALBG, V5EV40_KALBG, NAT10, V5EW76_KALBG, V5EZ48_KALBG, V5GFV1_KALBG, V5GJI4_KALBG, V5GJW1_KALBG, V5GJY0_KALBG, V5GNV5_KALBG, V5GQD9_KALBG
Pwp2p-containing subcomplex of 90S preribosome, and t-UTP complex: V5EEK5_KALBG, V5EEM0_KALBG, V5EPL4_KALBG, V5ERJ6_KALBG, V5ETH0_KALBG, V5ETI3_KALBG, V5EZ48_KALBG, V5GFV1_KALBG, V5GJW1_KALBG, V5GJY0_KALBG, V5GNV5_KALBG
t-UTP complex, and Pwp2p-containing subcomplex of 90S preribosome: V5EEK5_KALBG, V5EPL4_KALBG, V5ERJ6_KALBG, V5ETI3_KALBG, V5EZ48_KALBG, V5GFV1_KALBG
Endonucleolytic cleavage in 5-ETS of tricistronic rRNA transcript (SSU-rRNA, 5.8S rRNA, LSU-rRNA), and Noc4p-Nop14p complex: V5E8I8_KALBG, V5EV40_KALBG, NAT10, V5EW76_KALBG, V5GJI4_KALBG, V5GQD9_KALBG
Mpp10 complex, and Sas10/Utp3/C1D: V5E496_KALBG, V5EB29_KALBG, V5EME7_KALBG, V5ESC7_KALBG, V5GL25_KALBG
Polyadenylation-dependent RNA catabolic process: V5E7W2_KALBG, V5ECU9_KALBG, V5ESE2_KALBG, V5ESZ6_KALBG, V5ETY6_KALBG, V5EU43_KALBG, V5EUL2_KALBG, V5EV37_KALBG, V5EXY1_KALBG, V5F0X5_KALBG, V5F1G9_KALBG, V5GJQ2_KALBG, V5GKM0_KALBG, V5GNP5_KALBG, V5GW25_KALBG
Nuclear exosome (RNase complex): V5E7W2_KALBG, V5ECU9_KALBG, V5ESZ6_KALBG, V5ETY6_KALBG, V5EU43_KALBG, V5EUL2_KALBG, V5EV37_KALBG, V5F0X5_KALBG, V5F1G9_KALBG, V5GW25_KALBG
U4 snRNA 3-end processing: V5EU43_KALBG, V5EV37_KALBG, V5F0X5_KALBG, V5F1G9_KALBG, V5GW25_KALBG
